Organism: Maribellus comscasis WC007, genome GCF_009762775.1 (Bacteroidota); 9 of 16 orthologous groups of one pathway present.

- RsmA, 16S rRNA A1518 and A1519 N6-dimethyltransferase RsmA/KsgA/DIM1 (COG0030; EC 2.1.1.182): GM418_RS15840 (WP_158868017.1, 261 aa)
  adenosine(1518)/adenosine(1519) in 16S rRNA + 4 S-adenosyl-L-methionine = N(6)-dimethyladenosine(1518)/N(6)-dimethyladenosine(1519) in 16S rRNA + 4 S-adenosyl-L-homocysteine + 4 H(+)
- RsmD, 16S rRNA G966 N2-methylase RsmD (COG0742; EC 2.1.1.171): GM418_RS17775 (WP_158868595.1, 177 aa)
  guanosine(966) in 16S rRNA + S-adenosyl-L-methionine = N(2)-methylguanosine(966) in 16S rRNA + S-adenosyl-L-homocysteine + H(+)
- RsmE, 16S rRNA U1498 N3-methylase RsmE (COG1385; EC 2.1.1.193): GM418_RS18220 (WP_158868677.1, 233 aa)
  uridine(1498) in 16S rRNA + S-adenosyl-L-methionine = N(3)-methyluridine(1498) in 16S rRNA + S-adenosyl-L-homocysteine + H(+)
- RsmG, 16S rRNA G527 N7-methylase RsmG (COG0357; EC 2.1.1.170): GM418_RS16150 (WP_158868137.1, 206 aa)
  guanosine(527) in 16S rRNA + S-adenosyl-L-methionine = N(7)-methylguanosine(527) in 16S rRNA + S-adenosyl-L-homocysteine
- RmsH, 16S rRNA C1402 N4-methylase RsmH (COG0275; EC 2.1.1.199): GM418_RS06830 (WP_158864451.1, 300 aa)
  cytidine(1402) in 16S rRNA + S-adenosyl-L-methionine = N(4)-methylcytidine(1402) in 16S rRNA + S-adenosyl-L-homocysteine + H(+)
- RsmI, 16S rRNA C1402 (ribose-2'-O) methylase RsmI (COG0313; EC 2.1.1.198): GM418_RS16205 (WP_158868159.1, 230 aa), GM418_RS30390 (WP_158872025.1, 233 aa)
  cytidine(1402) in 16S rRNA + S-adenosyl-L-methionine = 2'-O-methylcytidine(1402) in 16S rRNA + S-adenosyl-L-homocysteine + H(+)
- RimM, 16S rRNA maturation factor RimM (COG0806): GM418_RS09580 (WP_158865481.1, 176 aa)
- RsuA, 16S rRNA U516 or 23S rRNA U2605 pseudouridylate synthase RsuA (COG1187; EC 5.4.99.19): GM418_RS14705 (WP_217447796.1, 314 aa)
  uridine(516) in 16S rRNA = pseudouridine(516) in 16S rRNA
- YbeY, 16S rRNA maturation RNase YbeY (COG0319): GM418_RS11390 (WP_158866138.1, 145 aa)
Not found in this genome: RsmB (COG0144), RsmC (COG2813), IMP4 (COG2136), Nop10 (COG2260), Tsr3 (COG2042), GAR1 (COG3277), RlmE (COG0293)

Pathway or system: 16S rRNA modification.
